# Two-component system - Oceanobacillus sp. 143
KEGG pathway ocb02020
Organism: Oceanobacillus sp. 143 (Prokaryotes > Bacteria > Bacillati > Bacillota)
Genes are placed on KEGG's reference pathway by orthology. The organism may not use every step.
Class: Environmental Information Processing > Signal transduction

Two-component signal transduction systems enable bacteria to sense, respond, and adapt to changes in their environment or in their intracellular state. Each two-component system consists of a sensor protein-histidine kinase (HK) and a response regulator (RR). In the prototypical two-component pathway, the sensor HK phosphorylates its own conserved His residue in response to a signal(s) in the environment. Subsequently, the phosphoryl group of HK is transferred onto a specific Asp residue on the RR. The activated RR can then effect changes in cellular physiology, often by regulating gene expression. Two-component pathways thus often enable cells to sense and respond to stimuli by inducing changes in transcription.

Interactions and regulation (reference wiring, genes placed by orthology)
- Key: -> activation, -| inhibition, => induced expression, =| repressed expression, --- binding, -+- dissociation, ..> indirect effect, -/- lost interaction, ... state change.
- Potassium cation -> CV093_19895 [kdpD]
- Bacitracin/Ramoplanin A2/Vancomycin is linked to CV093_14450 [liaS] (relation type not given)
- CV093_19910 [desK] -> CV093_19905 [desR]/CV093_21140 [desR] (phosphorylation)
- the complex of CV093_01175 [mcp]/CV093_16975 [mcp] + CV093_09770 [cheW]/CV093_15270 [cheW] -> CV093_09705 [cheY]/CV093_10300 [cheY] (phosphorylation)
- CV093_11170 [cheR] -> CV093_01175 [mcp]/CV093_16975 [mcp] (methylation)
- CV093_17530 [yesM] -> CV093_17525 [yesN] (phosphorylation)

Genes
- CV093_01175: HAMP domain-containing protein [K03406]
- CV093_03055: response regulator [K07770]
- CV093_03140: response regulator [K18941]
- CV093_03860: MFS transporter [K08177]
- CV093_09705: response regulator [K03413]
- CV093_09770: chemotaxis protein CheW [K03408]
- CV093_10300: response regulator [K03413]
- CV093_10315: PAS domain S-box protein [K02491; EC 2.7.13.3]
- CV093_11170: chemotaxis protein CheR [K00575; EC 2.1.1.80]
- CV093_12360: hypothetical protein [K02651]
- CV093_12365: hypothetical protein [K12511]
- CV093_12640: hypothetical protein [K06375; EC 2.7.-.-]
- CV093_13255: prepilin-type N-terminal cleavage/methylation domain-containing protein [K02650]
- motP (CV093_13465): flagellar motor protein MotP [K02556]
- CV093_14155: kinase [K06347]
- CV093_14450: sensor histidine kinase [K11617; EC 2.7.13.3]
- CV093_14455: hypothetical protein [K11622]
- CV093_14460: PspA/IM30 family protein [K11620]
- CV093_14465: flagellar basal body rod protein [K11619]
- CV093_15155: response regulator [K07692]
- CV093_15270: chemotaxis protein CheW [K03408]
- CV093_16625: response regulator [K07705]
- CV093_16975: HAMP domain-containing protein [K03406]
- CV093_17525: response regulator [K07720]
- CV093_17530: HAMP domain-containing protein [K07718; EC 2.7.13.3]
- CV093_19895: histidine kinase [K07646; EC 2.7.13.3]
- CV093_19905: response regulator [K07693]
- CV093_19910: sensor histidine kinase [K07778; EC 2.7.13.3]
- CV093_21140: response regulator [K07693]

Compounds on the reference map, across all species
Oxygen; Orthophosphate; Pyruvate; L-Glutamate; D-Glucose; Manganese; Oxaloacetate; Zinc cation; Succinate; L-Aspartate; L-Glutamine; Copper; Nitrite; D-Glucose 6-phosphate; Fumarate; (S)-Malate; Citrate; Acetoacetate; CO; Potassium cation; Nitrate; Hydrogen; Nickel; Magnesium cation; Ubiquinone; Nitric oxide; L-Noradrenaline; Nitrogen; L-Adrenaline; Menaquinone; L-Fucose; Trimethylamine N-oxide; Bacitracin; Tetrathionate; (3R)-3-Hydroxydodecanoyl-[acyl-carrier protein]; 2-Demethylmenaquinone; Fe-enterobactin; Vancomycin; Lead; Polymyxin B; N-(3-(S)-Hydroxybutyryl)homoserine lactone; 3-Hydroxy-palmitic acid methyl ester; Ramoplanin A2; Colistin sulfate; Fe3+; AI-2; 3',5'-Cyclic diGMP; CAI-1; 12-Methyltetradecanoic acid; cis-11-Methyl-2-dodecenoic acid; AIP-1; CSP; AIP-2; AIP-3; AIP-4; AgrD1 peptide

Related pathways
- Oxidative phosphorylation; Peptidoglycan biosynthesis; Bacterial chemotaxis; Flagellar assembly; Bacterial secretion system
